A KEGG organism pathway
Organism: Nitrobacter hamburgensis (Prokaryotes > Bacteria > Alphaproteobacteria > Nitrobacter)
Projected from a reference pathway through KEGG orthologs, so not all of it need apply to this organism.

Reactions:
Succinate + Quinone => Fumarate + Hydroquinone. Quinone + Succinate <=> Hydroquinone + Fumarate (R02164, EC 1.3.5.1). Catalysed by succinate dehydrogenase flavoprotein subunit: Nham_3618; succinate dehydrogenase iron-sulfur subunit: Nham_3619; succinate dehydrogenase cytochrome b subunit: Nham_3616; succinate dehydrogenase membrane anchor subunit: Nham_3617.
Ubiquinone + NADH + H+ => Ubiquinol + NAD+. Ubiquinone + NADH + H+ + 4 H+ <=> Ubiquinol + NAD+ + 4 H+ (R11945, EC 7.1.1.2). Catalysed by NADH-quinone oxidoreductase subunit A: Nham_2221; NADH-quinone oxidoreductase subunit B: Nham_2220; NADH-quinone oxidoreductase subunit C: Nham_2219; NADH-quinone oxidoreductase subunit D: Nham_2218, Nham_1172; NADH-quinone oxidoreductase subunit E: Nham_2216; NADH-quinone oxidoreductase subunit F: Nham_2215; NADH-quinone oxidoreductase subunit G: Nham_2214; NADH-quinone oxidoreductase subunit H: Nham_2213; NADH-quinone oxidoreductase subunit I: Nham_2212; NADH-quinone oxidoreductase subunit J: Nham_2211; NADH-quinone oxidoreductase subunit K: Nham_2210; NADH-quinone oxidoreductase subunit L: Nham_2209; NADH-quinone oxidoreductase subunit M: Nham_2208; NADH-quinone oxidoreductase subunit N: Nham_2207.

Other genes on the map:
Nham_1581: FAD-dependent pyridine nucleotide-disulfide oxidoreductase [K03885; EC 1.6.5.9]
Nham_3241: Ubiquinol-cytochrome c reductase, iron-sulfur subunit [K00411; EC 7.1.1.8]
Nham_2113: Ubiquinol-cytochrome c reductase, iron-sulfur subunit [K00411; EC 7.1.1.8]
Nham_3240: cytochrome c1 [K00410]
Nham_0257: protoheme IX farnesyltransferase [K02257; EC 2.5.1.141]
Nham_3461: protoheme IX farnesyltransferase [K02257; EC 2.5.1.141]
Nham_3454: cytochrome bo3 quinol oxidase subunit 4 [K02300]
Nham_4177: Caa(3)-type oxidase, subunit IV [K02277; EC 7.1.1.9]
Nham_0260: cytochrome c oxidase, subunit III [K02276; EC 7.1.1.9]
Nham_4178: cytochrome c oxidase, subunit III [K02276; EC 7.1.1.9]
Nham_3458: cytochrome c oxidase, subunit III [K02276; EC 7.1.1.9]
Nham_4179: cytochrome c oxidase, subunit I [K02274; EC 7.1.1.9]
Nham_3462: Cytochrome-c oxidase [K02274; EC 7.1.1.9]
Nham_0256: Cytochrome-c oxidase [K02274; EC 7.1.1.9]
Nham_2711: cytochrome c oxidase, subunit I [K02274; EC 7.1.1.9]
Nham_3643: Cytochrome-c oxidase [K02274; EC 7.1.1.9]
Nham_3463: Cytochrome-c oxidase [K02275; EC 7.1.1.9]
Nham_4180: cytochrome c oxidase, subunit II [K02275; EC 7.1.1.9]
Nham_0255: Cytochrome-c oxidase [K02275; EC 7.1.1.9]
Nham_2712: cytochrome c oxidase, subunit II [K02275; EC 7.1.1.9]
Nham_0259: cytochrome c oxidase assembly protein CtaG/Cox11 [K02258]
Nham_3459: cytochrome c oxidase assembly protein CtaG/Cox11 [K02258]
Nham_0651: cytochrome c oxidase assembly protein CtaG/Cox11 [K02258]
Nham_2460: cytochrome oxidase assembly [K02259; EC 1.17.99.9]
Nham_3453: cytochrome bo3 quinol oxidase subunit 3 [K02299]
Nham_3452: cytochrome bo3 quinol oxidase subunit 1 apoprotein [K02298; EC 7.1.1.3]
Nham_4072: cytochrome bd ubiquinol oxidase, subunit I [K00425; EC 7.1.1.7]
Nham_4073: cytochrome d ubiquinol oxidase, subunit II [K00426; EC 7.1.1.7]
Nham_3205: cytochrome c, class I [K08738]
Nham_0377: cytochrome c, class I [K08738]
Nham_3474: cytochrome c, class I [K08738]
Nham_1443: cytochrome c, class I [K08738]
Nham_4360: cytochrome c, class I [K08738]
Nham_0532: ATP synthase F1 subcomplex alpha subunit [K02111; EC 7.1.2.2, 7.2.2.1]
Nham_0529: ATP synthase F1 subcomplex beta subunit [K02112; EC 7.1.2.2, 7.2.2.1]
Nham_0531: ATP synthase F1 subcomplex gamma subunit [K02115]
Nham_0533: ATP synthase F1 subcomplex delta subunit [K02113]
Nham_0528: ATP synthase F1 subcomplex epsilon subunit [K02114]
Nham_0892: ATP synthase F1 subcomplex epsilon subunit [K02114]
Nham_0269: ATP synthase F0 subcomplex A subunit [K02108]
Nham_0266: H+-transporting two-sector ATPase, B/B' subunit [K02109]
Nham_0267: H+-transporting two-sector ATPase, B/B' subunit [K02109]
Nham_0268: ATP synthase F0 subcomplex C subunit [K02110]
Nham_0610: Inorganic diphosphatase [K01507; EC 3.6.1.1]
Nham_2115: Polyphosphate kinase [K00937; EC 2.7.4.1]
Nham_0877: protein of unknown function DUF344 [K22468; EC 2.7.4.34]

Compounds on the reference map, across all species:
H2O; ATP; NAD+; NADH; Oxygen; ADP; Orthophosphate; Diphosphate; Succinate; H+; Fumarate; Triphosphate

This pathway is Oxidative phosphorylation - Nitrobacter hamburgensis.
KEGG pathway nha00190
Class: Metabolism > Energy metabolism

Modules complete in this genome:
NADH:quinone oxidoreductase, prokaryotes (M00144)
Succinate dehydrogenase, prokaryotes (M00149)
Cytochrome bc1 complex respiratory unit (M00151)
Cytochrome c oxidase, prokaryotes (M00155)
F-type ATPase, prokaryotes and chloroplasts (M00157)
